Malonyl-CoA biosynthesis in Sodiomyces alkalinus F11

Class: Lipid metabolism. Proteins placed by automatic annotation (unreviewed entries).

Sub-pathway: malonyl-CoA from acetyl-CoA
Step 1 of 1: biotin carboxylase (EC 6.3.4.14); acetyl-CoA carboxylase (EC 6.4.1.2). Genes: SODALDRAFT_279122 (A0A3N2PUT6)
  N(6)-biotinyl-L-lysyl-[protein] + hydrogencarbonate + ATP = N(6)-carboxybiotinyl-L-lysyl-[protein] + ADP + phosphate + H(+) [RHEA:13501]
  hydrogencarbonate + acetyl-CoA + ATP = malonyl-CoA + ADP + phosphate + H(+) [RHEA:11308]
